A KEGG organism pathway
Organism: Corynebacterium glyciniphilum (Prokaryotes > Bacteria > Actinomycetota > Corynebacterium)
Genes are placed on KEGG's reference pathway by orthology. The organism may not use every step.

## Reactions
- 2-Chloromaleylacetate => 2-Maleylacetate. 2-Chloromaleylacetate + NADH <=> 2-Maleylacetate + NAD+ + Cl- (R05355, EC 1.3.1.32). Catalysed by maleylacetate reductase: tfdF (CGLY_10705).
- Benzene-1,2,4-triol => 2-Maleylacetate. Benzene-1,2,4-triol + Oxygen <=> 2-Maleylacetate (R03891, EC 1.13.11.37). Catalysed by hydroxyquinol 1,2-dioxygenase: chqB (CGLY_10700).
- 2,5-Dichloro-4-oxohex-2-enedioate => 2-Chloro-3-oxoadipate. 2,5-Dichloro-4-oxohex-2-enedioate + 2 NADH + 2 H+ <=> 2-Chloro-3-oxoadipate + Hydrochloric acid + 2 NAD+ (R06848, EC 1.3.1.32). Catalysed by maleylacetate reductase: tfdF.
- 4-Chlorocatechol => 3-Chloro-cis,cis-muconate. 4-Chlorocatechol + Oxygen <=> 3-Chloro-cis,cis-muconate (R04258, EC 1.13.11.1). Catalysed by catechol 1,2-dioxygenase: catA (CGLY_10695).
- 3-Chloro-cis,cis-muconate => Protoanemonin. 3-Chloro-cis,cis-muconate <=> Protoanemonin + Hydrochloric acid + CO2 (R05390, EC 5.5.1.1). Catalysed by muconate cycloisomerase: catB (CGLY_10690).
- Tetrachlorocatechol => Tetrachloro-cis,cis-muconate. Tetrachlorocatechol + Oxygen <=> Tetrachloro-cis,cis-muconate (R09134, EC 1.13.11.1). Catalysed by catechol 1,2-dioxygenase: catA.
- 2,3,5-Trichloromaleylacetate => 2,4-Dichloro-3-oxoadipate. 2,3,5-Trichloromaleylacetate + 2 NADH + 2 H+ <=> 2,4-Dichloro-3-oxoadipate + 2 NAD+ + Hydrochloric acid (R09137, EC 1.3.1.32). Catalysed by maleylacetate reductase: tfdF.
- 2,3,5-Trichloromaleylacetate => 2,4-Dichloro-3-oxoadipate. 2,3,5-Trichloromaleylacetate + 2 NADPH + 2 H+ <=> 2,4-Dichloro-3-oxoadipate + 2 NADP+ + Hydrochloric acid (R09138, EC 1.3.1.32). Catalysed by maleylacetate reductase: tfdF.

This pathway is Chlorocyclohexane and chlorobenzene degradation - Corynebacterium glyciniphilum.
KEGG pathway cgy00361
Class: Metabolism > Xenobiotics biodegradation and metabolism
